Organism: Thalassospira mesophila. Proteins placed by automatic annotation (unreviewed entries).

Sub-pathway: isocitrate from oxaloacetate
Step 1 of 2: citrate synthase (unknown stereospecificity) (EC 2.3.3.16); citrate (Si)-synthase (EC 2.3.3.1). Genes: gltA (TMES_13205, A0A1Y2L1J1)
  oxaloacetate + acetyl-CoA + H2O = citrate + CoA + H(+) [RHEA:16845]
Step 2 of 2: aconitate hydratase (EC 4.2.1.3); 2-methylisocitrate dehydratase (EC 4.2.1.99). Genes: TMES_03860 (A0A1Y2L4S7)
  citrate = D-threo-isocitrate [RHEA:10336]
  (2S,3R)-3-hydroxybutane-1,2,3-tricarboxylate = 2-methyl-cis-aconitate + H2O [RHEA:17941]

Sub-pathway: succinate from succinyl-CoA (ligase route)
Step 1 of 1: succinate--CoA ligase (ADP-forming) (EC 6.2.1.5); succinate--CoA ligase (GDP-forming) (EC 6.2.1.4). Genes: sucD (TMES_04550, A0A1Y2L480)
  succinate + ATP + CoA = succinyl-CoA + ADP + phosphate [RHEA:17661]
  GTP + succinate + CoA = succinyl-CoA + GDP + phosphate [RHEA:22120]
Step 1 of 1: succinate--CoA ligase (ADP-forming) (EC 6.2.1.5); succinate--CoA ligase (GDP-forming) (EC 6.2.1.4); malate--CoA ligase (EC 6.2.1.9). Genes: sucC (TMES_04555, A0A1Y2L2B8)
  succinate + ATP + CoA = succinyl-CoA + ADP + phosphate [RHEA:17661]
  GTP + succinate + CoA = succinyl-CoA + GDP + phosphate [RHEA:22120]
  (S)-malate + ATP + CoA = (S)-malyl-CoA + ADP + phosphate [RHEA:26193]

Sub-pathway: fumarate from succinate (eukaryal route)
Step 1 of 1: succinate dehydrogenase (EC 1.3.5.1). Genes: TMES_02715 (A0A1Y2L4A7), TMES_02720 (A0A1Y2L685)
  a quinone + succinate = fumarate + a quinol [RHEA:40523]

Sub-pathway: (S)-malate from fumarate
Step 1 of 1: fumarate hydratase (EC 4.2.1.2). Genes: fumC (TMES_06330, A0A1Y2L465)
  (S)-malate = fumarate + H2O [RHEA:12460]

Not placed at a step:
Other members. Genes: TMES_02710 (A0A1Y2L489)

Pathway: tricarboxylic acid cycle (carbohydrate metabolism) in Thalassospira mesophila.
